Organism: Streptomyces viridochromogenes DSM 40736. Proteins placed by automatic annotation (unreviewed entries).

Sub-pathway: (4-hydroxyphenyl)pyruvate from prephenate (NAD(+) route)
Step 1 of 1: prephenate dehydrogenase (EC 1.3.1.12). Genes: SSQG_01655 (D9WZF5)
  prephenate + NAD(+) = 3-(4-hydroxyphenyl)pyruvate + CO2 + NADH [RHEA:13869]

Pathway: L-tyrosine biosynthesis (amino-acid biosynthesis) in Streptomyces viridochromogenes DSM 40736.
